ecModel (Yeast-Species-GEMs, ec_Tetrapisispora_phaffii_GEM): Reactions with no subsystem (part 7 of 16)
Organism: Tetrapisispora phaffii
3284 reactions and 586 genes.

1281. prot_G8BPV7_exchange
   => prot_G8BPV7  (cytoplasm)
   Genes: IDP1 [G8BPV7_TETPH]

1282. prot_G8BPW4_exchange
   => prot_G8BPW4  (cytoplasm)
   Genes: LEU2 [G8BPW4_TETPH]

1283. prot_G8BQ17_exchange
   => prot_G8BQ17  (cytoplasm)
   Genes: COQ6 [G8BQ17_TETPH]

1284. prot_G8BQ57_exchange
   => prot_G8BQ57  (cytoplasm)
   Genes: SAM2 [G8BQ57_TETPH]

1285. prot_G8BQ70_exchange
   => prot_G8BQ70  (cytoplasm)
   Genes: GRX2 [G8BQ70_TETPH]

1286. prot_G8BQ96_exchange
   => prot_G8BQ96  (cytoplasm)
   Genes: BAT1 [G8BQ96_TETPH]

1287. prot_G8BQA6_exchange
   => prot_G8BQA6  (cytoplasm)
   Genes: PPX1 [G8BQA6_TETPH]

1288. Triphosphate phosphohydrolase (No1)
   1.8057e-09 prot_G8BQA6 + pmet_r_4403 => diphosphate + phosphate  (cytoplasm)
   Genes: PPX1 [G8BQA6_TETPH]

1289. prot_G8BQB6_exchange
   => prot_G8BQB6  (cytoplasm)
   Genes: HMG1 [G8BQB6_TETPH]

1290. prot_G8BQC9_exchange
   => prot_G8BQC9  (cytoplasm)
   Genes: NTE1 [G8BQC9_TETPH]

1291. prot_G8BQD3_exchange
   => prot_G8BQD3  (cytoplasm)
   Genes: IMD4 [G8BQD3_TETPH]

1292. prot_G8BQG6_exchange
   => prot_G8BQG6  (cytoplasm)
   Genes: SLC1 [G8BQG6_TETPH]

1293. prot_G8BQH9_exchange
   => prot_G8BQH9  (cytoplasm)
   Genes: ADE13 [G8BQH9_TETPH]

1294. prot_G8BQJ6_exchange
   => prot_G8BQJ6  (cytoplasm)
   Genes: ARO2 [G8BQJ6_TETPH]

1295. prot_G8BQL8_exchange
   => prot_G8BQL8  (cytoplasm)
   Genes: RAM1 [G8BQL8_TETPH]

1296. prot_G8BQN6_exchange
   => prot_G8BQN6  (cytoplasm)
   Genes: HEM2 [G8BQN6_TETPH]

1297. prot_G8BQP8_exchange
   => prot_G8BQP8  (cytoplasm)
   Genes: MET14 [G8BQP8_TETPH]

1298. prot_G8BQR5_exchange
   => prot_G8BQR5  (cytoplasm)
   Genes: UGP1 [G8BQR5_TETPH]

1299. prot_G8BQS2_exchange
   => prot_G8BQS2  (cytoplasm)
   Genes: HEM14 [G8BQS2_TETPH]

1300. prot_G8BQT9_exchange
   => prot_G8BQT9  (cytoplasm)
   Genes: HIS6 [G8BQT9_TETPH]

1301. prot_G8BQU8_exchange
   => prot_G8BQU8  (cytoplasm)
   Genes: DNF3 [G8BQU8_TETPH]

1302. phosphatidyl-L-serine (1-16:0, 2-16:1) transport, ER membrane-Golgi membrane (No2)
   pmet_r_3813 [endoplasmic reticulum membrane] + 1.0288e-10 prot_G8BQU8 [cytoplasm] => phosphatidyl-L-serine (1-16:0, 2-16:1) [Golgi membrane]
   Genes: DNF3 [G8BQU8_TETPH]

1303. phosphatidyl-L-serine (1-16:0, 2-16:1) transport, ER membrane-Golgi membrane (reversible) (arm)
   phosphatidyl-L-serine (1-16:0, 2-16:1) => pmet_r_3813_REV  (Golgi membrane)
   Genes: NEO1 [G8BR92_TETPH] or DNF3 [G8BQU8_TETPH]

1304. phosphatidyl-L-serine (1-16:0, 2-16:1) transport, ER membrane-Golgi membrane (reversible) (No1)
   1.0288e-10 prot_G8BR92 [cytoplasm] + pmet_r_3813_REV [Golgi membrane] => phosphatidyl-L-serine (1-16:0, 2-16:1) [endoplasmic reticulum membrane]
   Genes: NEO1 [G8BR92_TETPH]

1305. phosphatidyl-L-serine (1-16:0, 2-16:1) [endoplasmic reticulum membrane] SLIME rxn
   phosphatidyl-L-serine (1-16:0, 2-16:1) [endoplasmic reticulum membrane] => 0.733964 phosphatidyl-L-serine backbone [endoplasmic reticulum membrane] + 0.256429 C16:0 chain [cytoplasm] + 0.254413 C16:1 chain [cytoplasm]

1306. phosphatidyl-L-serine transport, ER membrane-cytoplasm
   phosphatidyl-L-serine backbone [endoplasmic reticulum membrane] => phosphatidyl-L-serine backbone [cytoplasm]

1307. phosphatidyl-L-serine transport, ER membrane-cytoplasm (reversible)
   phosphatidyl-L-serine backbone [cytoplasm] => phosphatidyl-L-serine backbone [endoplasmic reticulum membrane]

1308. phosphatidyl-L-serine (1-16:0, 2-16:1) transport, ER membrane-mitochondrial membrane
   phosphatidyl-L-serine (1-16:0, 2-16:1) [endoplasmic reticulum membrane] => phosphatidyl-L-serine (1-16:0, 2-16:1) [mitochondrial membrane]

1309. phosphatidyl-L-serine (1-16:0, 2-16:1) transport, ER membrane-mitochondrial membrane (reversible)
   phosphatidyl-L-serine (1-16:0, 2-16:1) [mitochondrial membrane] => phosphatidyl-L-serine (1-16:0, 2-16:1) [endoplasmic reticulum membrane]

1310. phosphatidyl-L-serine (1-16:0, 2-16:1) transport, ER membrane-vacuolar membrane
   phosphatidyl-L-serine (1-16:0, 2-16:1) [endoplasmic reticulum membrane] => phosphatidyl-L-serine (1-16:0, 2-16:1) [vacuolar membrane]

1311. phosphatidyl-L-serine (1-16:0, 2-16:1) transport, ER membrane-vacuolar membrane (reversible)
   phosphatidyl-L-serine (1-16:0, 2-16:1) [vacuolar membrane] => phosphatidyl-L-serine (1-16:0, 2-16:1) [endoplasmic reticulum membrane]

1312. phosphatidyl-L-serine (1-16:0, 2-16:1) transport, ER membrane-Golgi membrane (arm)
   phosphatidyl-L-serine (1-16:0, 2-16:1) => pmet_r_3813  (endoplasmic reticulum membrane)
   Genes: NEO1 [G8BR92_TETPH] or DNF3 [G8BQU8_TETPH]

1313. phosphatidyl-L-serine (1-16:0, 2-16:1) transport, ER membrane-Golgi membrane (No1)
   pmet_r_3813 [endoplasmic reticulum membrane] + 1.0288e-10 prot_G8BR92 [cytoplasm] => phosphatidyl-L-serine (1-16:0, 2-16:1) [Golgi membrane]
   Genes: NEO1 [G8BR92_TETPH]

1314. phosphatidyl-L-serine (1-16:0, 2-16:1) transport, ER membrane-cell envelope (No1)
   phosphatidyl-L-serine (1-16:0, 2-16:1) [endoplasmic reticulum membrane] + 1.0288e-10 prot_G8BR92 [cytoplasm] => phosphatidyl-L-serine (1-16:0, 2-16:1) [cell envelope]
   Genes: NEO1 [G8BR92_TETPH]

1315. phosphatidyl-L-serine (1-16:0, 2-16:1) transport, ER membrane-cell envelope (reversible) (No1)
   phosphatidyl-L-serine (1-16:0, 2-16:1) [cell envelope] + 1.0288e-10 prot_G8BR92 [cytoplasm] => phosphatidyl-L-serine (1-16:0, 2-16:1) [endoplasmic reticulum membrane]
   Genes: NEO1 [G8BR92_TETPH]

1316. phosphatidyl-L-serine (1-16:0, 2-16:1) transport, ER membrane-Golgi membrane (reversible) (No2)
   1.0288e-10 prot_G8BQU8 [cytoplasm] + pmet_r_3813_REV [Golgi membrane] => phosphatidyl-L-serine (1-16:0, 2-16:1) [endoplasmic reticulum membrane]
   Genes: DNF3 [G8BQU8_TETPH]

1317. phosphatidyl-L-serine (1-16:1, 2-16:1) transport, ER membrane-Golgi membrane (No2)
   1.0288e-10 prot_G8BQU8 [cytoplasm] + pmet_r_3814 [endoplasmic reticulum membrane] => phosphatidyl-L-serine (1-16:1, 2-16:1) [Golgi membrane]
   Genes: DNF3 [G8BQU8_TETPH]

1318. phosphatidyl-L-serine (1-16:1, 2-16:1) transport, ER membrane-Golgi membrane (reversible) (arm)
   phosphatidyl-L-serine (1-16:1, 2-16:1) => pmet_r_3814_REV  (Golgi membrane)
   Genes: NEO1 [G8BR92_TETPH] or DNF3 [G8BQU8_TETPH]

1319. phosphatidyl-L-serine (1-16:1, 2-16:1) transport, ER membrane-Golgi membrane (reversible) (No1)
   1.0288e-10 prot_G8BR92 [cytoplasm] + pmet_r_3814_REV [Golgi membrane] => phosphatidyl-L-serine (1-16:1, 2-16:1) [endoplasmic reticulum membrane]
   Genes: NEO1 [G8BR92_TETPH]

1320. phosphatidyl-L-serine (1-16:1, 2-16:1) [endoplasmic reticulum membrane] SLIME rxn
   phosphatidyl-L-serine (1-16:1, 2-16:1) [endoplasmic reticulum membrane] => 0.731948 phosphatidyl-L-serine backbone [endoplasmic reticulum membrane] + 0.508826 C16:1 chain [cytoplasm]

1321. phosphatidyl-L-serine (1-16:1, 2-16:1) transport, ER membrane-mitochondrial membrane
   phosphatidyl-L-serine (1-16:1, 2-16:1) [endoplasmic reticulum membrane] => phosphatidyl-L-serine (1-16:1, 2-16:1) [mitochondrial membrane]

1322. phosphatidyl-L-serine (1-16:1, 2-16:1) transport, ER membrane-mitochondrial membrane (reversible)
   phosphatidyl-L-serine (1-16:1, 2-16:1) [mitochondrial membrane] => phosphatidyl-L-serine (1-16:1, 2-16:1) [endoplasmic reticulum membrane]

1323. phosphatidyl-L-serine (1-16:1, 2-16:1) transport, ER membrane-vacuolar membrane
   phosphatidyl-L-serine (1-16:1, 2-16:1) [endoplasmic reticulum membrane] => phosphatidyl-L-serine (1-16:1, 2-16:1) [vacuolar membrane]

1324. phosphatidyl-L-serine (1-16:1, 2-16:1) transport, ER membrane-vacuolar membrane (reversible)
   phosphatidyl-L-serine (1-16:1, 2-16:1) [vacuolar membrane] => phosphatidyl-L-serine (1-16:1, 2-16:1) [endoplasmic reticulum membrane]

1325. phosphatidyl-L-serine (1-16:1, 2-16:1) transport, ER membrane-Golgi membrane (arm)
   phosphatidyl-L-serine (1-16:1, 2-16:1) => pmet_r_3814  (endoplasmic reticulum membrane)
   Genes: NEO1 [G8BR92_TETPH] or DNF3 [G8BQU8_TETPH]

1326. phosphatidyl-L-serine (1-16:1, 2-16:1) transport, ER membrane-Golgi membrane (No1)
   1.0288e-10 prot_G8BR92 [cytoplasm] + pmet_r_3814 [endoplasmic reticulum membrane] => phosphatidyl-L-serine (1-16:1, 2-16:1) [Golgi membrane]
   Genes: NEO1 [G8BR92_TETPH]

1327. phosphatidyl-L-serine (1-16:1, 2-16:1) transport, ER membrane-cell envelope (No1)
   phosphatidyl-L-serine (1-16:1, 2-16:1) [endoplasmic reticulum membrane] + 1.0288e-10 prot_G8BR92 [cytoplasm] => phosphatidyl-L-serine (1-16:1, 2-16:1) [cell envelope]
   Genes: NEO1 [G8BR92_TETPH]

1328. phosphatidyl-L-serine (1-16:1, 2-16:1) transport, ER membrane-cell envelope (reversible) (No1)
   phosphatidyl-L-serine (1-16:1, 2-16:1) [cell envelope] + 1.0288e-10 prot_G8BR92 [cytoplasm] => phosphatidyl-L-serine (1-16:1, 2-16:1) [endoplasmic reticulum membrane]
   Genes: NEO1 [G8BR92_TETPH]

1329. phosphatidyl-L-serine (1-16:1, 2-16:1) transport, ER membrane-Golgi membrane (reversible) (No2)
   1.0288e-10 prot_G8BQU8 [cytoplasm] + pmet_r_3814_REV [Golgi membrane] => phosphatidyl-L-serine (1-16:1, 2-16:1) [endoplasmic reticulum membrane]
   Genes: DNF3 [G8BQU8_TETPH]

1330. phosphatidyl-L-serine (1-18:0, 2-16:1) transport, ER membrane-Golgi membrane (No2)
   1.0288e-10 prot_G8BQU8 [cytoplasm] + pmet_r_3815 [endoplasmic reticulum membrane] => phosphatidyl-L-serine (1-18:0, 2-16:1) [Golgi membrane]
   Genes: DNF3 [G8BQU8_TETPH]

1331. phosphatidyl-L-serine (1-18:0, 2-16:1) transport, ER membrane-Golgi membrane (reversible) (arm)
   phosphatidyl-L-serine (1-18:0, 2-16:1) => pmet_r_3815_REV  (Golgi membrane)
   Genes: NEO1 [G8BR92_TETPH] or DNF3 [G8BQU8_TETPH]

1332. phosphatidyl-L-serine (1-18:0, 2-16:1) transport, ER membrane-Golgi membrane (reversible) (No1)
   1.0288e-10 prot_G8BR92 [cytoplasm] + pmet_r_3815_REV [Golgi membrane] => phosphatidyl-L-serine (1-18:0, 2-16:1) [endoplasmic reticulum membrane]
   Genes: NEO1 [G8BR92_TETPH]

1333. phosphatidyl-L-serine (1-18:0, 2-16:1) [endoplasmic reticulum membrane] SLIME rxn
   phosphatidyl-L-serine (1-18:0, 2-16:1) [endoplasmic reticulum membrane] => 0.762018 phosphatidyl-L-serine backbone [endoplasmic reticulum membrane] + 0.254413 C16:1 chain [cytoplasm] + 0.284483 C18:0 chain [cytoplasm]

1334. phosphatidyl-L-serine (1-18:0, 2-16:1) transport, ER membrane-mitochondrial membrane
   phosphatidyl-L-serine (1-18:0, 2-16:1) [endoplasmic reticulum membrane] => phosphatidyl-L-serine (1-18:0, 2-16:1) [mitochondrial membrane]

1335. phosphatidyl-L-serine (1-18:0, 2-16:1) transport, ER membrane-mitochondrial membrane (reversible)
   phosphatidyl-L-serine (1-18:0, 2-16:1) [mitochondrial membrane] => phosphatidyl-L-serine (1-18:0, 2-16:1) [endoplasmic reticulum membrane]

1336. phosphatidyl-L-serine (1-18:0, 2-16:1) transport, ER membrane-vacuolar membrane
   phosphatidyl-L-serine (1-18:0, 2-16:1) [endoplasmic reticulum membrane] => phosphatidyl-L-serine (1-18:0, 2-16:1) [vacuolar membrane]

1337. phosphatidyl-L-serine (1-18:0, 2-16:1) transport, ER membrane-vacuolar membrane (reversible)
   phosphatidyl-L-serine (1-18:0, 2-16:1) [vacuolar membrane] => phosphatidyl-L-serine (1-18:0, 2-16:1) [endoplasmic reticulum membrane]

1338. phosphatidyl-L-serine (1-18:0, 2-16:1) transport, ER membrane-Golgi membrane (arm)
   phosphatidyl-L-serine (1-18:0, 2-16:1) => pmet_r_3815  (endoplasmic reticulum membrane)
   Genes: NEO1 [G8BR92_TETPH] or DNF3 [G8BQU8_TETPH]

1339. phosphatidyl-L-serine (1-18:0, 2-16:1) transport, ER membrane-Golgi membrane (No1)
   1.0288e-10 prot_G8BR92 [cytoplasm] + pmet_r_3815 [endoplasmic reticulum membrane] => phosphatidyl-L-serine (1-18:0, 2-16:1) [Golgi membrane]
   Genes: NEO1 [G8BR92_TETPH]

1340. phosphatidyl-L-serine (1-18:0, 2-16:1) transport, ER membrane-cell envelope (No1)
   phosphatidyl-L-serine (1-18:0, 2-16:1) [endoplasmic reticulum membrane] + 1.0288e-10 prot_G8BR92 [cytoplasm] => phosphatidyl-L-serine (1-18:0, 2-16:1) [cell envelope]
   Genes: NEO1 [G8BR92_TETPH]

1341. phosphatidyl-L-serine (1-18:0, 2-16:1) transport, ER membrane-cell envelope (reversible) (No1)
   phosphatidyl-L-serine (1-18:0, 2-16:1) [cell envelope] + 1.0288e-10 prot_G8BR92 [cytoplasm] => phosphatidyl-L-serine (1-18:0, 2-16:1) [endoplasmic reticulum membrane]
   Genes: NEO1 [G8BR92_TETPH]

1342. phosphatidyl-L-serine (1-18:0, 2-16:1) transport, ER membrane-Golgi membrane (reversible) (No2)
   1.0288e-10 prot_G8BQU8 [cytoplasm] + pmet_r_3815_REV [Golgi membrane] => phosphatidyl-L-serine (1-18:0, 2-16:1) [endoplasmic reticulum membrane]
   Genes: DNF3 [G8BQU8_TETPH]

1343. phosphatidyl-L-serine (1-18:1, 2-16:1) transport, ER membrane-Golgi membrane (No2)
   1.0288e-10 prot_G8BQU8 [cytoplasm] + pmet_r_3816 [endoplasmic reticulum membrane] => phosphatidyl-L-serine (1-18:1, 2-16:1) [Golgi membrane]
   Genes: DNF3 [G8BQU8_TETPH]

1344. phosphatidyl-L-serine (1-18:1, 2-16:1) transport, ER membrane-Golgi membrane (reversible) (arm)
   phosphatidyl-L-serine (1-18:1, 2-16:1) => pmet_r_3816_REV  (Golgi membrane)
   Genes: NEO1 [G8BR92_TETPH] or DNF3 [G8BQU8_TETPH]

1345. phosphatidyl-L-serine (1-18:1, 2-16:1) transport, ER membrane-Golgi membrane (reversible) (No1)
   1.0288e-10 prot_G8BR92 [cytoplasm] + pmet_r_3816_REV [Golgi membrane] => phosphatidyl-L-serine (1-18:1, 2-16:1) [endoplasmic reticulum membrane]
   Genes: NEO1 [G8BR92_TETPH]

1346. phosphatidyl-L-serine (1-18:1, 2-16:1) [endoplasmic reticulum membrane] SLIME rxn
   phosphatidyl-L-serine (1-18:1, 2-16:1) [endoplasmic reticulum membrane] => 0.760002 phosphatidyl-L-serine backbone [endoplasmic reticulum membrane] + 0.254413 C16:1 chain [cytoplasm] + 0.282467 C18:1 chain [cytoplasm]

1347. phosphatidyl-L-serine (1-18:1, 2-16:1) transport, ER membrane-mitochondrial membrane
   phosphatidyl-L-serine (1-18:1, 2-16:1) [endoplasmic reticulum membrane] => phosphatidyl-L-serine (1-18:1, 2-16:1) [mitochondrial membrane]

1348. phosphatidyl-L-serine (1-18:1, 2-16:1) transport, ER membrane-mitochondrial membrane (reversible)
   phosphatidyl-L-serine (1-18:1, 2-16:1) [mitochondrial membrane] => phosphatidyl-L-serine (1-18:1, 2-16:1) [endoplasmic reticulum membrane]

1349. phosphatidyl-L-serine (1-18:1, 2-16:1) transport, ER membrane-vacuolar membrane
   phosphatidyl-L-serine (1-18:1, 2-16:1) [endoplasmic reticulum membrane] => phosphatidyl-L-serine (1-18:1, 2-16:1) [vacuolar membrane]

1350. phosphatidyl-L-serine (1-18:1, 2-16:1) transport, ER membrane-vacuolar membrane (reversible)
   phosphatidyl-L-serine (1-18:1, 2-16:1) [vacuolar membrane] => phosphatidyl-L-serine (1-18:1, 2-16:1) [endoplasmic reticulum membrane]

1351. phosphatidyl-L-serine (1-18:1, 2-16:1) transport, ER membrane-Golgi membrane (arm)
   phosphatidyl-L-serine (1-18:1, 2-16:1) => pmet_r_3816  (endoplasmic reticulum membrane)
   Genes: NEO1 [G8BR92_TETPH] or DNF3 [G8BQU8_TETPH]

1352. phosphatidyl-L-serine (1-18:1, 2-16:1) transport, ER membrane-Golgi membrane (No1)
   1.0288e-10 prot_G8BR92 [cytoplasm] + pmet_r_3816 [endoplasmic reticulum membrane] => phosphatidyl-L-serine (1-18:1, 2-16:1) [Golgi membrane]
   Genes: NEO1 [G8BR92_TETPH]

1353. phosphatidyl-L-serine (1-18:1, 2-16:1) transport, ER membrane-cell envelope (No1)
   phosphatidyl-L-serine (1-18:1, 2-16:1) [endoplasmic reticulum membrane] + 1.0288e-10 prot_G8BR92 [cytoplasm] => phosphatidyl-L-serine (1-18:1, 2-16:1) [cell envelope]
   Genes: NEO1 [G8BR92_TETPH]

1354. phosphatidyl-L-serine (1-18:1, 2-16:1) transport, ER membrane-cell envelope (reversible) (No1)
   phosphatidyl-L-serine (1-18:1, 2-16:1) [cell envelope] + 1.0288e-10 prot_G8BR92 [cytoplasm] => phosphatidyl-L-serine (1-18:1, 2-16:1) [endoplasmic reticulum membrane]
   Genes: NEO1 [G8BR92_TETPH]

1355. phosphatidyl-L-serine (1-18:1, 2-16:1) transport, ER membrane-Golgi membrane (reversible) (No2)
   1.0288e-10 prot_G8BQU8 [cytoplasm] + pmet_r_3816_REV [Golgi membrane] => phosphatidyl-L-serine (1-18:1, 2-16:1) [endoplasmic reticulum membrane]
   Genes: DNF3 [G8BQU8_TETPH]

1356. phosphatidyl-L-serine (1-16:0, 2-18:1) transport, ER membrane-Golgi membrane (No2)
   1.0288e-10 prot_G8BQU8 [cytoplasm] + pmet_r_3817 [endoplasmic reticulum membrane] => phosphatidyl-L-serine (1-16:0, 2-18:1) [Golgi membrane]
   Genes: DNF3 [G8BQU8_TETPH]

1357. phosphatidyl-L-serine (1-16:0, 2-18:1) transport, ER membrane-Golgi membrane (reversible) (arm)
   phosphatidyl-L-serine (1-16:0, 2-18:1) => pmet_r_3817_REV  (Golgi membrane)
   Genes: NEO1 [G8BR92_TETPH] or DNF3 [G8BQU8_TETPH]

1358. phosphatidyl-L-serine (1-16:0, 2-18:1) transport, ER membrane-Golgi membrane (reversible) (No1)
   1.0288e-10 prot_G8BR92 [cytoplasm] + pmet_r_3817_REV [Golgi membrane] => phosphatidyl-L-serine (1-16:0, 2-18:1) [endoplasmic reticulum membrane]
   Genes: NEO1 [G8BR92_TETPH]

1359. phosphatidyl-L-serine (1-16:0, 2-18:1) [endoplasmic reticulum membrane] SLIME rxn
   phosphatidyl-L-serine (1-16:0, 2-18:1) [endoplasmic reticulum membrane] => 0.762018 phosphatidyl-L-serine backbone [endoplasmic reticulum membrane] + 0.256429 C16:0 chain [cytoplasm] + 0.282467 C18:1 chain [cytoplasm]

1360. phosphatidyl-L-serine (1-16:0, 2-18:1) transport, ER membrane-mitochondrial membrane
   phosphatidyl-L-serine (1-16:0, 2-18:1) [endoplasmic reticulum membrane] => phosphatidyl-L-serine (1-16:0, 2-18:1) [mitochondrial membrane]

1361. phosphatidyl-L-serine (1-16:0, 2-18:1) transport, ER membrane-mitochondrial membrane (reversible)
   phosphatidyl-L-serine (1-16:0, 2-18:1) [mitochondrial membrane] => phosphatidyl-L-serine (1-16:0, 2-18:1) [endoplasmic reticulum membrane]

1362. phosphatidyl-L-serine (1-16:0, 2-18:1) transport, ER membrane-vacuolar membrane
   phosphatidyl-L-serine (1-16:0, 2-18:1) [endoplasmic reticulum membrane] => phosphatidyl-L-serine (1-16:0, 2-18:1) [vacuolar membrane]

1363. phosphatidyl-L-serine (1-16:0, 2-18:1) transport, ER membrane-vacuolar membrane (reversible)
   phosphatidyl-L-serine (1-16:0, 2-18:1) [vacuolar membrane] => phosphatidyl-L-serine (1-16:0, 2-18:1) [endoplasmic reticulum membrane]

1364. phosphatidyl-L-serine (1-16:0, 2-18:1) transport, ER membrane-Golgi membrane (arm)
   phosphatidyl-L-serine (1-16:0, 2-18:1) => pmet_r_3817  (endoplasmic reticulum membrane)
   Genes: NEO1 [G8BR92_TETPH] or DNF3 [G8BQU8_TETPH]

1365. phosphatidyl-L-serine (1-16:0, 2-18:1) transport, ER membrane-Golgi membrane (No1)
   1.0288e-10 prot_G8BR92 [cytoplasm] + pmet_r_3817 [endoplasmic reticulum membrane] => phosphatidyl-L-serine (1-16:0, 2-18:1) [Golgi membrane]
   Genes: NEO1 [G8BR92_TETPH]

1366. phosphatidyl-L-serine (1-16:0, 2-18:1) transport, ER membrane-cell envelope (No1)
   phosphatidyl-L-serine (1-16:0, 2-18:1) [endoplasmic reticulum membrane] + 1.0288e-10 prot_G8BR92 [cytoplasm] => phosphatidyl-L-serine (1-16:0, 2-18:1) [cell envelope]
   Genes: NEO1 [G8BR92_TETPH]

1367. phosphatidyl-L-serine (1-16:0, 2-18:1) transport, ER membrane-cell envelope (reversible) (No1)
   phosphatidyl-L-serine (1-16:0, 2-18:1) [cell envelope] + 1.0288e-10 prot_G8BR92 [cytoplasm] => phosphatidyl-L-serine (1-16:0, 2-18:1) [endoplasmic reticulum membrane]
   Genes: NEO1 [G8BR92_TETPH]

1368. phosphatidyl-L-serine (1-16:0, 2-18:1) transport, ER membrane-Golgi membrane (reversible) (No2)
   1.0288e-10 prot_G8BQU8 [cytoplasm] + pmet_r_3817_REV [Golgi membrane] => phosphatidyl-L-serine (1-16:0, 2-18:1) [endoplasmic reticulum membrane]
   Genes: DNF3 [G8BQU8_TETPH]

1369. phosphatidyl-L-serine (1-16:1, 2-18:1) transport, ER membrane-Golgi membrane (No2)
   1.0288e-10 prot_G8BQU8 [cytoplasm] + pmet_r_3818 [endoplasmic reticulum membrane] => phosphatidyl-L-serine (1-16:1, 2-18:1) [Golgi membrane]
   Genes: DNF3 [G8BQU8_TETPH]

1370. phosphatidyl-L-serine (1-16:1, 2-18:1) transport, ER membrane-Golgi membrane (reversible) (arm)
   phosphatidyl-L-serine (1-16:1, 2-18:1) => pmet_r_3818_REV  (Golgi membrane)
   Genes: NEO1 [G8BR92_TETPH] or DNF3 [G8BQU8_TETPH]

1371. phosphatidyl-L-serine (1-16:1, 2-18:1) transport, ER membrane-Golgi membrane (reversible) (No1)
   1.0288e-10 prot_G8BR92 [cytoplasm] + pmet_r_3818_REV [Golgi membrane] => phosphatidyl-L-serine (1-16:1, 2-18:1) [endoplasmic reticulum membrane]
   Genes: NEO1 [G8BR92_TETPH]

1372. phosphatidyl-L-serine (1-16:1, 2-18:1) [endoplasmic reticulum membrane] SLIME rxn
   phosphatidyl-L-serine (1-16:1, 2-18:1) [endoplasmic reticulum membrane] => 0.760002 phosphatidyl-L-serine backbone [endoplasmic reticulum membrane] + 0.254413 C16:1 chain [cytoplasm] + 0.282467 C18:1 chain [cytoplasm]

1373. phosphatidyl-L-serine (1-16:1, 2-18:1) transport, ER membrane-mitochondrial membrane
   phosphatidyl-L-serine (1-16:1, 2-18:1) [endoplasmic reticulum membrane] => phosphatidyl-L-serine (1-16:1, 2-18:1) [mitochondrial membrane]

1374. phosphatidyl-L-serine (1-16:1, 2-18:1) transport, ER membrane-mitochondrial membrane (reversible)
   phosphatidyl-L-serine (1-16:1, 2-18:1) [mitochondrial membrane] => phosphatidyl-L-serine (1-16:1, 2-18:1) [endoplasmic reticulum membrane]

1375. phosphatidyl-L-serine (1-16:1, 2-18:1) transport, ER membrane-vacuolar membrane
   phosphatidyl-L-serine (1-16:1, 2-18:1) [endoplasmic reticulum membrane] => phosphatidyl-L-serine (1-16:1, 2-18:1) [vacuolar membrane]

1376. phosphatidyl-L-serine (1-16:1, 2-18:1) transport, ER membrane-vacuolar membrane (reversible)
   phosphatidyl-L-serine (1-16:1, 2-18:1) [vacuolar membrane] => phosphatidyl-L-serine (1-16:1, 2-18:1) [endoplasmic reticulum membrane]

1377. phosphatidyl-L-serine (1-16:1, 2-18:1) transport, ER membrane-Golgi membrane (arm)
   phosphatidyl-L-serine (1-16:1, 2-18:1) => pmet_r_3818  (endoplasmic reticulum membrane)
   Genes: NEO1 [G8BR92_TETPH] or DNF3 [G8BQU8_TETPH]

1378. phosphatidyl-L-serine (1-16:1, 2-18:1) transport, ER membrane-Golgi membrane (No1)
   1.0288e-10 prot_G8BR92 [cytoplasm] + pmet_r_3818 [endoplasmic reticulum membrane] => phosphatidyl-L-serine (1-16:1, 2-18:1) [Golgi membrane]
   Genes: NEO1 [G8BR92_TETPH]

1379. phosphatidyl-L-serine (1-16:1, 2-18:1) transport, ER membrane-cell envelope (No1)
   phosphatidyl-L-serine (1-16:1, 2-18:1) [endoplasmic reticulum membrane] + 1.0288e-10 prot_G8BR92 [cytoplasm] => phosphatidyl-L-serine (1-16:1, 2-18:1) [cell envelope]
   Genes: NEO1 [G8BR92_TETPH]

1380. phosphatidyl-L-serine (1-16:1, 2-18:1) transport, ER membrane-cell envelope (reversible) (No1)
   phosphatidyl-L-serine (1-16:1, 2-18:1) [cell envelope] + 1.0288e-10 prot_G8BR92 [cytoplasm] => phosphatidyl-L-serine (1-16:1, 2-18:1) [endoplasmic reticulum membrane]
   Genes: NEO1 [G8BR92_TETPH]

1381. phosphatidyl-L-serine (1-16:1, 2-18:1) transport, ER membrane-Golgi membrane (reversible) (No2)
   1.0288e-10 prot_G8BQU8 [cytoplasm] + pmet_r_3818_REV [Golgi membrane] => phosphatidyl-L-serine (1-16:1, 2-18:1) [endoplasmic reticulum membrane]
   Genes: DNF3 [G8BQU8_TETPH]

1382. phosphatidyl-L-serine (1-18:0, 2-18:1) transport, ER membrane-Golgi membrane (No2)
   1.0288e-10 prot_G8BQU8 [cytoplasm] + pmet_r_3819 [endoplasmic reticulum membrane] => phosphatidyl-L-serine (1-18:0, 2-18:1) [Golgi membrane]
   Genes: DNF3 [G8BQU8_TETPH]

1383. phosphatidyl-L-serine (1-18:0, 2-18:1) transport, ER membrane-Golgi membrane (reversible) (arm)
   phosphatidyl-L-serine (1-18:0, 2-18:1) => pmet_r_3819_REV  (Golgi membrane)
   Genes: NEO1 [G8BR92_TETPH] or DNF3 [G8BQU8_TETPH]

1384. phosphatidyl-L-serine (1-18:0, 2-18:1) transport, ER membrane-Golgi membrane (reversible) (No1)
   1.0288e-10 prot_G8BR92 [cytoplasm] + pmet_r_3819_REV [Golgi membrane] => phosphatidyl-L-serine (1-18:0, 2-18:1) [endoplasmic reticulum membrane]
   Genes: NEO1 [G8BR92_TETPH]

1385. phosphatidyl-L-serine (1-18:0, 2-18:1) [endoplasmic reticulum membrane] SLIME rxn
   phosphatidyl-L-serine (1-18:0, 2-18:1) [endoplasmic reticulum membrane] => 0.790072 phosphatidyl-L-serine backbone [endoplasmic reticulum membrane] + 0.284483 C18:0 chain [cytoplasm] + 0.282467 C18:1 chain [cytoplasm]

1386. phosphatidyl-L-serine (1-18:0, 2-18:1) transport, ER membrane-mitochondrial membrane
   phosphatidyl-L-serine (1-18:0, 2-18:1) [endoplasmic reticulum membrane] => phosphatidyl-L-serine (1-18:0, 2-18:1) [mitochondrial membrane]

1387. phosphatidyl-L-serine (1-18:0, 2-18:1) transport, ER membrane-mitochondrial membrane (reversible)
   phosphatidyl-L-serine (1-18:0, 2-18:1) [mitochondrial membrane] => phosphatidyl-L-serine (1-18:0, 2-18:1) [endoplasmic reticulum membrane]

1388. phosphatidyl-L-serine (1-18:0, 2-18:1) transport, ER membrane-vacuolar membrane
   phosphatidyl-L-serine (1-18:0, 2-18:1) [endoplasmic reticulum membrane] => phosphatidyl-L-serine (1-18:0, 2-18:1) [vacuolar membrane]

1389. phosphatidyl-L-serine (1-18:0, 2-18:1) transport, ER membrane-vacuolar membrane (reversible)
   phosphatidyl-L-serine (1-18:0, 2-18:1) [vacuolar membrane] => phosphatidyl-L-serine (1-18:0, 2-18:1) [endoplasmic reticulum membrane]

1390. phosphatidyl-L-serine (1-18:0, 2-18:1) transport, ER membrane-Golgi membrane (arm)
   phosphatidyl-L-serine (1-18:0, 2-18:1) => pmet_r_3819  (endoplasmic reticulum membrane)
   Genes: NEO1 [G8BR92_TETPH] or DNF3 [G8BQU8_TETPH]

1391. phosphatidyl-L-serine (1-18:0, 2-18:1) transport, ER membrane-Golgi membrane (No1)
   1.0288e-10 prot_G8BR92 [cytoplasm] + pmet_r_3819 [endoplasmic reticulum membrane] => phosphatidyl-L-serine (1-18:0, 2-18:1) [Golgi membrane]
   Genes: NEO1 [G8BR92_TETPH]

1392. phosphatidyl-L-serine (1-18:0, 2-18:1) transport, ER membrane-cell envelope (No1)
   phosphatidyl-L-serine (1-18:0, 2-18:1) [endoplasmic reticulum membrane] + 1.0288e-10 prot_G8BR92 [cytoplasm] => phosphatidyl-L-serine (1-18:0, 2-18:1) [cell envelope]
   Genes: NEO1 [G8BR92_TETPH]

1393. phosphatidyl-L-serine (1-18:0, 2-18:1) transport, ER membrane-cell envelope (reversible) (No1)
   phosphatidyl-L-serine (1-18:0, 2-18:1) [cell envelope] + 1.0288e-10 prot_G8BR92 [cytoplasm] => phosphatidyl-L-serine (1-18:0, 2-18:1) [endoplasmic reticulum membrane]
   Genes: NEO1 [G8BR92_TETPH]

1394. phosphatidyl-L-serine (1-18:0, 2-18:1) transport, ER membrane-Golgi membrane (reversible) (No2)
   1.0288e-10 prot_G8BQU8 [cytoplasm] + pmet_r_3819_REV [Golgi membrane] => phosphatidyl-L-serine (1-18:0, 2-18:1) [endoplasmic reticulum membrane]
   Genes: DNF3 [G8BQU8_TETPH]

1395. phosphatidyl-L-serine (1-18:1, 2-18:1) transport, ER membrane-Golgi membrane (No2)
   1.0288e-10 prot_G8BQU8 [cytoplasm] + pmet_r_3820 [endoplasmic reticulum membrane] => phosphatidyl-L-serine (1-18:1, 2-18:1) [Golgi membrane]
   Genes: DNF3 [G8BQU8_TETPH]

1396. phosphatidyl-L-serine (1-18:1, 2-18:1) transport, ER membrane-Golgi membrane (reversible) (arm)
   phosphatidyl-L-serine (1-18:1, 2-18:1) => pmet_r_3820_REV  (Golgi membrane)
   Genes: NEO1 [G8BR92_TETPH] or DNF3 [G8BQU8_TETPH]

1397. phosphatidyl-L-serine (1-18:1, 2-18:1) transport, ER membrane-Golgi membrane (reversible) (No1)
   1.0288e-10 prot_G8BR92 [cytoplasm] + pmet_r_3820_REV [Golgi membrane] => phosphatidyl-L-serine (1-18:1, 2-18:1) [endoplasmic reticulum membrane]
   Genes: NEO1 [G8BR92_TETPH]

1398. phosphatidyl-L-serine (1-18:1, 2-18:1) [endoplasmic reticulum membrane] SLIME rxn
   phosphatidyl-L-serine (1-18:1, 2-18:1) [endoplasmic reticulum membrane] => 0.788056 phosphatidyl-L-serine backbone [endoplasmic reticulum membrane] + 0.564934 C18:1 chain [cytoplasm]

1399. phosphatidyl-L-serine (1-18:1, 2-18:1) transport, ER membrane-mitochondrial membrane
   phosphatidyl-L-serine (1-18:1, 2-18:1) [endoplasmic reticulum membrane] => phosphatidyl-L-serine (1-18:1, 2-18:1) [mitochondrial membrane]

1400. phosphatidyl-L-serine (1-18:1, 2-18:1) transport, ER membrane-mitochondrial membrane (reversible)
   phosphatidyl-L-serine (1-18:1, 2-18:1) [mitochondrial membrane] => phosphatidyl-L-serine (1-18:1, 2-18:1) [endoplasmic reticulum membrane]

1401. phosphatidyl-L-serine (1-18:1, 2-18:1) transport, ER membrane-vacuolar membrane
   phosphatidyl-L-serine (1-18:1, 2-18:1) [endoplasmic reticulum membrane] => phosphatidyl-L-serine (1-18:1, 2-18:1) [vacuolar membrane]

1402. phosphatidyl-L-serine (1-18:1, 2-18:1) transport, ER membrane-vacuolar membrane (reversible)
   phosphatidyl-L-serine (1-18:1, 2-18:1) [vacuolar membrane] => phosphatidyl-L-serine (1-18:1, 2-18:1) [endoplasmic reticulum membrane]

1403. phosphatidyl-L-serine (1-18:1, 2-18:1) transport, ER membrane-Golgi membrane (arm)
   phosphatidyl-L-serine (1-18:1, 2-18:1) => pmet_r_3820  (endoplasmic reticulum membrane)
   Genes: NEO1 [G8BR92_TETPH] or DNF3 [G8BQU8_TETPH]

1404. phosphatidyl-L-serine (1-18:1, 2-18:1) transport, ER membrane-Golgi membrane (No1)
   1.0288e-10 prot_G8BR92 [cytoplasm] + pmet_r_3820 [endoplasmic reticulum membrane] => phosphatidyl-L-serine (1-18:1, 2-18:1) [Golgi membrane]
   Genes: NEO1 [G8BR92_TETPH]

1405. phosphatidyl-L-serine (1-18:1, 2-18:1) transport, ER membrane-cell envelope (No1)
   phosphatidyl-L-serine (1-18:1, 2-18:1) [endoplasmic reticulum membrane] + 1.0288e-10 prot_G8BR92 [cytoplasm] => phosphatidyl-L-serine (1-18:1, 2-18:1) [cell envelope]
   Genes: NEO1 [G8BR92_TETPH]

1406. phosphatidyl-L-serine (1-18:1, 2-18:1) transport, ER membrane-cell envelope (reversible) (No1)
   phosphatidyl-L-serine (1-18:1, 2-18:1) [cell envelope] + 1.0288e-10 prot_G8BR92 [cytoplasm] => phosphatidyl-L-serine (1-18:1, 2-18:1) [endoplasmic reticulum membrane]
   Genes: NEO1 [G8BR92_TETPH]

1407. phosphatidyl-L-serine (1-18:1, 2-18:1) transport, ER membrane-Golgi membrane (reversible) (No2)
   1.0288e-10 prot_G8BQU8 [cytoplasm] + pmet_r_3820_REV [Golgi membrane] => phosphatidyl-L-serine (1-18:1, 2-18:1) [endoplasmic reticulum membrane]
   Genes: DNF3 [G8BQU8_TETPH]

1408. Probable phospholipid-transporting ATPase DNF3 (EC 3.6.3.1) (Aminophospholipid translocase) (APT) (Phospholipid translocase) (PLT) (No1)
   H2O [endoplasmic reticulum membrane] + ATP [endoplasmic reticulum membrane] + phospholipid [endoplasmic reticulum membrane] + 7.8468e-07 prot_G8BQU8 [cytoplasm] => H+ [endoplasmic reticulum membrane] + phosphate [endoplasmic reticulum membrane] + phospholipid [Golgi membrane] + ADP [endoplasmic reticulum membrane]
   Genes: DNF3 [G8BQU8_TETPH]

1409. prot_G8BQV1_exchange
   => prot_G8BQV1  (cytoplasm)
   Genes: GPI10 [G8BQV1_TETPH]

1410. prot_G8BQV9_exchange
   => prot_G8BQV9  (cytoplasm)
   Genes: SCS7 [G8BQV9_TETPH]

1411. ceramide-1 hydroxylase (24C) (No1)
   ceramide-1 (C24) [endoplasmic reticulum] + H+ [endoplasmic reticulum] + NADPH [endoplasmic reticulum] + oxygen [endoplasmic reticulum] + 3.0864e-07 prot_G8BQV9 [cytoplasm] => ceramide-2' (C24) [endoplasmic reticulum] + H2O [endoplasmic reticulum] + NADP(+) [endoplasmic reticulum]
   Genes: SCS7 [G8BQV9_TETPH]

1412. ceramide-2' (sphinganine:n-C24:0OH) transport
   ceramide-2' (C24) [endoplasmic reticulum] => ceramide-2' (C24) [Golgi]

1413. IPC synthase (PI (1-16:0, 2-16:1) ceramide-2' (C24)), EC 2.-.-.-
   ceramide-2' (C24) [Golgi] + 1-phosphatidyl-1D-myo-inositol (1-16:0, 2-16:1) [Golgi membrane] => inositol-P-ceramide B' (C24) [Golgi] + diglyceride (1-16:0, 2-16:1) [Golgi membrane]
   Genes: KEI1 [G8BTP2_TETPH] and AUR1 [G8BW94_TETPH]

1414. inositol-P-ceramide B' (C24) [Golgi] SLIME rxn
   inositol-P-ceramide B' (C24) [Golgi] => 0.910264 inositol-P-ceramide backbone [Golgi] + 0.284483 C18:0 chain [cytoplasm] + 0.368644 C24:0 chain [cytoplasm]

1415. inositol-P-ceramide transport
   inositol-P-ceramide backbone [Golgi] => inositol-P-ceramide backbone [cytoplasm]

1416. IPC transport
   inositol-P-ceramide B' (C24) [Golgi] => inositol-P-ceramide B' (C24) [endoplasmic reticulum]

1417. IPC transport (reversible)
   inositol-P-ceramide B' (C24) [endoplasmic reticulum] => inositol-P-ceramide B' (C24) [Golgi]

1418. IPC synthase (PI (1-16:1, 2-16:1) ceramide-2' (C24)), EC 2.-.-.-
   ceramide-2' (C24) [Golgi] + 1-phosphatidyl-1D-myo-inositol (1-16:1, 2-16:1) [Golgi membrane] => inositol-P-ceramide B' (C24) [Golgi] + diglyceride (1-16:1, 2-16:1) [Golgi membrane]
   Genes: KEI1 [G8BTP2_TETPH] and AUR1 [G8BW94_TETPH]

1419. IPC synthase (PI (1-18:0, 2-16:1) ceramide-2' (C24)), EC 2.-.-.-
   ceramide-2' (C24) [Golgi] + 1-phosphatidyl-1D-myo-inositol (1-18:0, 2-16:1) [Golgi membrane] => inositol-P-ceramide B' (C24) [Golgi] + diglyceride (1-18:0, 2-16:1) [Golgi membrane]
   Genes: KEI1 [G8BTP2_TETPH] and AUR1 [G8BW94_TETPH]

1420. IPC synthase (PI (1-18:1, 2-16:1) ceramide-2' (C24)), EC 2.-.-.-
   ceramide-2' (C24) [Golgi] + 1-phosphatidyl-1D-myo-inositol (1-18:1, 2-16:1) [Golgi membrane] => inositol-P-ceramide B' (C24) [Golgi] + diglyceride (1-18:1, 2-16:1) [Golgi membrane]
   Genes: KEI1 [G8BTP2_TETPH] and AUR1 [G8BW94_TETPH]

1421. IPC synthase (PI (1-16:0, 2-18:1) ceramide-2' (C24)), EC 2.-.-.-
   ceramide-2' (C24) [Golgi] + 1-phosphatidyl-1D-myo-inositol (1-16:0, 2-18:1) [Golgi membrane] => inositol-P-ceramide B' (C24) [Golgi] + diglyceride (1-16:0, 2-18:1) [Golgi membrane]
   Genes: KEI1 [G8BTP2_TETPH] and AUR1 [G8BW94_TETPH]

1422. IPC synthase (PI (1-16:1, 2-18:1) ceramide-2' (C24)), EC 2.-.-.-
   ceramide-2' (C24) [Golgi] + 1-phosphatidyl-1D-myo-inositol (1-16:1, 2-18:1) [Golgi membrane] => inositol-P-ceramide B' (C24) [Golgi] + diglyceride (1-16:1, 2-18:1) [Golgi membrane]
   Genes: KEI1 [G8BTP2_TETPH] and AUR1 [G8BW94_TETPH]

1423. IPC synthase (PI (1-18:0, 2-18:1) ceramide-2' (C24)), EC 2.-.-.-
   ceramide-2' (C24) [Golgi] + 1-phosphatidyl-1D-myo-inositol (1-18:0, 2-18:1) [Golgi membrane] => inositol-P-ceramide B' (C24) [Golgi] + diglyceride (1-18:0, 2-18:1) [Golgi membrane]
   Genes: KEI1 [G8BTP2_TETPH] and AUR1 [G8BW94_TETPH]

1424. IPC synthase (PI (1-18:1, 2-18:1) ceramide-2' (C24)), EC 2.-.-.-
   ceramide-2' (C24) [Golgi] + 1-phosphatidyl-1D-myo-inositol (1-18:1, 2-18:1) [Golgi membrane] => inositol-P-ceramide B' (C24) [Golgi] + diglyceride (1-18:1, 2-18:1) [Golgi membrane]
   Genes: KEI1 [G8BTP2_TETPH] and AUR1 [G8BW94_TETPH]

1425. ceramide-2' (C24) [Golgi] SLIME rxn
   ceramide-2' (C24) [Golgi] => 0.668141 ceramide backbone [Golgi] + 0.284483 C18:0 chain [cytoplasm] + 0.368644 C24:0 chain [cytoplasm]

1426. ceramide transport
   ceramide backbone [Golgi] => ceramide backbone [cytoplasm]

1427. ceramide-2' (sphinganine:n-C24:0OH) transport (reversible)
   ceramide-2' (C24) [Golgi] => ceramide-2' (C24) [endoplasmic reticulum]

1428. ceramide-1 hydroxylase (26C) (No1)
   ceramide-1 (C26) [endoplasmic reticulum] + H+ [endoplasmic reticulum] + NADPH [endoplasmic reticulum] + oxygen [endoplasmic reticulum] + 3.0864e-07 prot_G8BQV9 [cytoplasm] => ceramide-2' (C26) [endoplasmic reticulum] + H2O [endoplasmic reticulum] + NADP(+) [endoplasmic reticulum]
   Genes: SCS7 [G8BQV9_TETPH]

1429. ceramide-2' (sphinganine:n-C26:0OH) transport
   ceramide-2' (C26) [endoplasmic reticulum] => ceramide-2' (C26) [Golgi]

1430. IPC synthase (PI (1-16:0, 2-16:1) ceramide-2' (C26)), EC 2.-.-.-
   ceramide-2' (C26) [Golgi] + 1-phosphatidyl-1D-myo-inositol (1-16:0, 2-16:1) [Golgi membrane] => inositol-P-ceramide B' (C26) [Golgi] + diglyceride (1-16:0, 2-16:1) [Golgi membrane]
   Genes: KEI1 [G8BTP2_TETPH] and AUR1 [G8BW94_TETPH]

1431. inositol-P-ceramide B' (C26) [Golgi] SLIME rxn
   inositol-P-ceramide B' (C26) [Golgi] => 0.938317 inositol-P-ceramide backbone [Golgi] + 0.284483 C18:0 chain [cytoplasm] + 0.396698 C26:0 chain [cytoplasm]

1432. IPC transport
   inositol-P-ceramide B' (C26) [Golgi] => inositol-P-ceramide B' (C26) [endoplasmic reticulum]

1433. IPC transport (reversible)
   inositol-P-ceramide B' (C26) [endoplasmic reticulum] => inositol-P-ceramide B' (C26) [Golgi]

1434. IPC synthase (PI (1-16:1, 2-16:1) ceramide-2' (C26)), EC 2.-.-.-
   ceramide-2' (C26) [Golgi] + 1-phosphatidyl-1D-myo-inositol (1-16:1, 2-16:1) [Golgi membrane] => inositol-P-ceramide B' (C26) [Golgi] + diglyceride (1-16:1, 2-16:1) [Golgi membrane]
   Genes: KEI1 [G8BTP2_TETPH] and AUR1 [G8BW94_TETPH]

1435. IPC synthase (PI (1-18:0, 2-16:1) ceramide-2' (C26)), EC 2.-.-.-
   ceramide-2' (C26) [Golgi] + 1-phosphatidyl-1D-myo-inositol (1-18:0, 2-16:1) [Golgi membrane] => inositol-P-ceramide B' (C26) [Golgi] + diglyceride (1-18:0, 2-16:1) [Golgi membrane]
   Genes: KEI1 [G8BTP2_TETPH] and AUR1 [G8BW94_TETPH]

1436. IPC synthase (PI (1-18:1, 2-16:1) ceramide-2' (C26)), EC 2.-.-.-
   ceramide-2' (C26) [Golgi] + 1-phosphatidyl-1D-myo-inositol (1-18:1, 2-16:1) [Golgi membrane] => inositol-P-ceramide B' (C26) [Golgi] + diglyceride (1-18:1, 2-16:1) [Golgi membrane]
   Genes: KEI1 [G8BTP2_TETPH] and AUR1 [G8BW94_TETPH]

1437. IPC synthase (PI (1-16:0, 2-18:1) ceramide-2' (C26)), EC 2.-.-.-
   ceramide-2' (C26) [Golgi] + 1-phosphatidyl-1D-myo-inositol (1-16:0, 2-18:1) [Golgi membrane] => inositol-P-ceramide B' (C26) [Golgi] + diglyceride (1-16:0, 2-18:1) [Golgi membrane]
   Genes: KEI1 [G8BTP2_TETPH] and AUR1 [G8BW94_TETPH]

1438. IPC synthase (PI (1-16:1, 2-18:1) ceramide-2' (C26)), EC 2.-.-.-
   ceramide-2' (C26) [Golgi] + 1-phosphatidyl-1D-myo-inositol (1-16:1, 2-18:1) [Golgi membrane] => inositol-P-ceramide B' (C26) [Golgi] + diglyceride (1-16:1, 2-18:1) [Golgi membrane]
   Genes: KEI1 [G8BTP2_TETPH] and AUR1 [G8BW94_TETPH]

1439. IPC synthase (PI (1-18:0, 2-18:1) ceramide-2' (C26)), EC 2.-.-.-
   ceramide-2' (C26) [Golgi] + 1-phosphatidyl-1D-myo-inositol (1-18:0, 2-18:1) [Golgi membrane] => inositol-P-ceramide B' (C26) [Golgi] + diglyceride (1-18:0, 2-18:1) [Golgi membrane]
   Genes: KEI1 [G8BTP2_TETPH] and AUR1 [G8BW94_TETPH]

1440. IPC synthase (PI (1-18:1, 2-18:1) ceramide-2' (C26)), EC 2.-.-.-
   ceramide-2' (C26) [Golgi] + 1-phosphatidyl-1D-myo-inositol (1-18:1, 2-18:1) [Golgi membrane] => inositol-P-ceramide B' (C26) [Golgi] + diglyceride (1-18:1, 2-18:1) [Golgi membrane]
   Genes: KEI1 [G8BTP2_TETPH] and AUR1 [G8BW94_TETPH]

1441. ceramide-2' (C26) [Golgi] SLIME rxn
   ceramide-2' (C26) [Golgi] => 0.696195 ceramide backbone [Golgi] + 0.284483 C18:0 chain [cytoplasm] + 0.396698 C26:0 chain [cytoplasm]